Cationic antimicrobial peptide (CAMP) resistance - Breznakiella homolactica
KEGG pathway bhc01503
Organism: Breznakiella homolactica (Prokaryotes > Bacteria > Spirochaetota > Breznakiella)
Derived from the reference map by orthology, which does not show that the pathway is active here.
Class: Human Diseases > Drug resistance: antimicrobial

## Interactions and regulation (reference wiring, genes placed by orthology)
  JFL75_16495 [acrA] group (JFL75_16495 [acrA], JFL75_16505 [acrA], JFL75_00665 [acrA], JFL75_02265 [acrA], JFL75_02850 [acrA], JFL75_02870 [acrA], JFL75_09360 [acrA], JFL75_10835 [acrA]) binds JFL75_17385 [tolC] group (JFL75_17385 [tolC], JFL75_02855 [tolC], JFL75_07200 [tolC], JFL75_10840 [tolC]).

## Genes
  JFL75_15930: N-acetylmuramoyl-L-alanine amidase [K01448; EC 3.5.1.28]
  JFL75_07715: serine protease [K04771; EC 3.4.21.107]
  JFL75_08675: trypsin-like peptidase domain-containing protein [K04771; EC 3.4.21.107]
  JFL75_09610: S1C family serine protease [K04771; EC 3.4.21.107]
  JFL75_02235: peptidylprolyl isomerase [K03767; EC 5.2.1.8]
  JFL75_16495: efflux RND transporter periplasmic adaptor subunit [K03585]
  JFL75_16505: efflux RND transporter periplasmic adaptor subunit [K03585]
  JFL75_00665: efflux RND transporter periplasmic adaptor subunit [K03585]
  JFL75_02265: efflux RND transporter periplasmic adaptor subunit [K03585]
  JFL75_02850: efflux RND transporter periplasmic adaptor subunit [K03585]
  JFL75_02870: efflux RND transporter periplasmic adaptor subunit [K03585]
  JFL75_09360: efflux RND transporter periplasmic adaptor subunit [K03585]
  JFL75_10835: efflux RND transporter periplasmic adaptor subunit [K03585]
  JFL75_17385: TolC family protein [K12340]
  JFL75_02855: TolC family protein [K12340]
  JFL75_07200: TolC family protein [K12340]
  JFL75_10840: TolC family protein [K12340]
